A KEGG organism pathway
Organism: Clostridium sporogenes (Prokaryotes > Bacteria > Clostridia > Clostridium)
The steps and any description are KEGG's general ones. This genome's genes are matched to them by orthology.

Reactions
- L-Tyrosine <=> 3-(4-Hydroxyphenyl)pyruvate. L-Tyrosine + 2-Oxoglutarate <=> 3-(4-Hydroxyphenyl)pyruvate + L-Glutamate (R00734, EC 2.6.1.1, 2.6.1.9). Catalysed by aspartate aminotransferase: aspB1 (CLSPO_c17940), aspB2 (CLSPO_c24980); histidinol-phosphate aminotransferase: hisC (CLSPO_c16140); aspartate aminotransferase: CLSPO_c10150.
- Tyramine => 4-Hydroxyphenylacetaldehyde. Tyramine + H2O + Oxygen <=> 4-Hydroxyphenylacetaldehyde + Ammonia + Hydrogen peroxide (R02382, EC 1.4.3.4). Catalysed by monoamine oxidase: CLSPO_c11940.
- Dopamine => 3,4-Dihydroxyphenylacetaldehyde. Dopamine + H2O + Oxygen <=> 3,4-Dihydroxyphenylacetaldehyde + Ammonia + Hydrogen peroxide (R04300, EC 1.4.3.4). Catalysed by monoamine oxidase: CLSPO_c11940.
- 3-Methoxytyramine => 3-Methoxy-4-hydroxyphenylacetaldehyde. 3-Methoxytyramine + H2O + Oxygen <=> 3-Methoxy-4-hydroxyphenylacetaldehyde + Hydrogen peroxide + Ammonia (R04890, EC 1.4.3.4). Catalysed by monoamine oxidase: CLSPO_c11940.
- L-Noradrenaline => 3,4-Dihydroxymandelaldehyde. L-Noradrenaline + H2O + Oxygen <=> 3,4-Dihydroxymandelaldehyde + Ammonia + Hydrogen peroxide (R02532, EC 1.4.3.4). Catalysed by monoamine oxidase: CLSPO_c11940.
- L-Normetanephrine => 3-Methoxy-4-hydroxyphenylglycolaldehyde. L-Normetanephrine + H2O + Oxygen <=> 3-Methoxy-4-hydroxyphenylglycolaldehyde + Ammonia + Hydrogen peroxide (R04893, EC 1.4.3.4). Catalysed by monoamine oxidase: CLSPO_c11940.
- L-Adrenaline => 3,4-Dihydroxymandelaldehyde. L-Adrenaline + H2O + Oxygen <=> 3,4-Dihydroxymandelaldehyde + Methylamine + Hydrogen peroxide (R02919, EC 1.4.3.4). Catalysed by monoamine oxidase: CLSPO_c11940.
- L-Metanephrine => 3-Methoxy-4-hydroxyphenylglycolaldehyde. L-Metanephrine + H2O + Oxygen <=> 3-Methoxy-4-hydroxyphenylglycolaldehyde + Hydrogen peroxide + Methylamine (R04894, EC 1.4.3.4). Catalysed by monoamine oxidase: CLSPO_c11940.
- (R)-3-(4-Hydroxyphenyl)lactate <=> 3-(4-Hydroxyphenyl)pyruvate. (R)-3-(4-Hydroxyphenyl)lactate + NAD+ <=> 3-(4-Hydroxyphenyl)pyruvate + NADH + H+ (R03337, EC 1.1.1.110). Catalysed by aromatic 2-oxoacid reductase: fldH (CLSPO_c34040).
- 3,4-Dihydroxyphenylethyleneglycol <=> 3,4-Dihydroxymandelaldehyde. 3,4-Dihydroxyphenylethyleneglycol + NAD+ <=> 3,4-Dihydroxymandelaldehyde + NADH + H+ (R04880, EC 1.1.1.1). Catalysed by acetaldehyde dehydrogenase / alcohol dehydrogenase: adhE1 (CLSPO_c03750).

Name of this pathway: Tyrosine metabolism - Clostridium sporogenes
KEGG pathway cld00350
Class: Metabolism > Amino acid metabolism
